# Cell cycle organisation > DNA replication > maturation > flap structure-specific endonuclease (FEN1)

Organism: Trochodendron aralioides
Source: MapMan bin assignment (PLAZA 5.0)

Genes assigned to this bin (4):
- TAR362G1038
- TAR629G1113
- TAR633G1950
- TAR633G2595

Identifier: 13.2.4.2
Parent bin: Cell cycle organisation > DNA replication > maturation
